Phosphatidylethanolamine biosynthesis in Prauserella sediminis

Class: Phospholipid metabolism. Proteins placed by automatic annotation (unreviewed entries).

Sub-pathway: phosphatidylethanolamine from CDP-diacylglycerol
Step 2 of 2: phosphatidylserine decarboxylase (EC 4.1.1.65). Genes: psd (FB384_002330, A0A839XTU5)
  a 1,2-diacyl-sn-glycero-3-phospho-L-serine + H(+) = a 1,2-diacyl-sn-glycero-3-phosphoethanolamine + CO2 [RHEA:20828]
